Fruitfly-GEM: Fatty acid biosynthesis (even-chain)
Organism: Drosophila melanogaster
32 reactions and 4 genes.

1. fatty-acid synthase system (acetyl-[ACP]) (MAR02152), EC 2.3.1.85, 2.3.1.179
   acetyl-[ACP] + H+ + malonyl-[ACP] -> [ACP] + acetoacetyl-[ACP] + CO2  (cytosol)
   Genes: CG12170 or FASN2
   Evidence: PMID 11750882, 4452359, 6137188, 7567999, 7834997, 8962082

2. (3R)-3-hydroxybutanoyl-[acyl-carrier protein]:NADP+ oxidoreductase (MAR02153), EC 2.3.1.85, 2.3.1.86, 1.1.1.100
   acetoacetyl-[ACP] + H+ + NADPH -> (R)-3-hydroxybutanoyl-[ACP] + NADP+  (cytosol)
   Genes: FASN2
   Evidence: PMID 11750882, 4452359, 6137188, 7567999, 7834997, 8962082

3. (3R)-3-hydroxybutanoyl-[acyl-carrier-protein] hydro-lyase (MAR02154), EC 2.3.1.85, 4.2.1.59
   (R)-3-hydroxybutanoyl-[ACP] -> but-2-enoyl-[ACP] + H2O  (cytosol)
   Genes: FASN2
   Evidence: PMID 6137188, 8962082

4. butyryl-[acp]:NADP+ trans-2-oxidoreductase (MAR02155), EC 2.3.1.85, 1.3.1.39
   but-2-enoyl-[ACP] + H+ + NADPH -> butyryl-[ACP] + NADP+  (cytosol)
   Genes: CG16935 or FASN2

5. fatty-acid synthase system (butyryl-[ACP]) (MAR02156), EC 2.3.1.85, 2.3.1.41, 2.3.1.179
   butyryl-[ACP] + H+ + malonyl-[ACP] -> [ACP] + 3-oxohexanoyl-[ACP] + CO2  (cytosol)
   Genes: CG12170 or FASN2
   Evidence: PMID 11750882, 4452359, 6137188, 7567999, 7834997, 8962082

6. (3R)-3-hydroxyhexanoyl-[acyl-carrier-protein]:NADP+ oxidoreductase (MAR02157), EC 2.3.1.85, 2.3.1.86, 1.1.1.100
   3-oxohexanoyl-[ACP] + H+ + NADPH -> D-3-hydroxyhexanoyl-[ACP] + NADP+  (cytosol)
   Genes: FASN2
   Evidence: PMID 11750882, 4452359, 6137188, 7567999, 7834997, 8962082

7. (3R)-3-hydroxybutanoyl-[acyl-carrier-protein] hydro-lyase (MAR02158), EC 2.3.1.85, 4.2.1.59
   D-3-hydroxyhexanoyl-[ACP] -> (2E)-hexenoyl-[ACP] + H2O  (cytosol)
   Genes: FASN2
   Evidence: PMID 7567999

8. hexanoyl-[acp]:NADP+ trans-2-oxidoreductase (MAR02159), EC 2.3.1.85, 1.3.1.39
   (2E)-hexenoyl-[ACP] + H+ + NADPH -> hexanoyl-[ACP] + NADP+  (cytosol)
   Genes: FASN2
   Evidence: PMID 7567999

9. fatty-acid synthase system (hexanoyl-[ACP]) (MAR02160), EC 2.3.1.85, 2.3.1.41, 2.3.1.179
   H+ + hexanoyl-[ACP] + malonyl-[ACP] -> [ACP] + 3-oxooctanoyl-[ACP] + CO2  (cytosol)
   Genes: CG12170 or FASN2
   Evidence: PMID 11750882, 4452359, 6137188, 7567999, 7834997, 8962082

10. (3R)-3-hydroxyoctanoyl-[acyl-carrier-protein]:NADP+ oxidoreductase (MAR02161), EC 2.3.1.85, 2.3.1.86, 1.1.1.100
   3-oxooctanoyl-[ACP] + H+ + NADPH -> (R)-3-hydroxyoctanoyl-[ACP] + NADP+  (cytosol)
   Genes: FASN2
   Evidence: PMID 11750882, 4452359, 6137188, 7567999, 7834997, 8962082

11. (3R)-3-hydroxyoctanoyl-[acyl-carrier-protein] hydro-lyase (MAR02162), EC 2.3.1.85, 4.2.1.59
   (R)-3-hydroxyoctanoyl-[ACP] -> (2E)-octenoyl-[ACP] + H2O  (cytosol)
   Genes: FASN2
   Evidence: PMID 7567999

12. octanoyl-[acp]:NADP+ trans-2-oxidoreductase (MAR02163), EC 2.3.1.85, 1.3.1.39
   (2E)-octenoyl-[ACP] + H+ + NADPH -> NADP+ + octanoyl-[ACP]  (cytosol)
   Genes: FASN2
   Evidence: PMID 7567999

13. fatty-acid synthase system (malonyl-[ACP]) (MAR02164), EC 2.3.1.85, 2.3.1.41, 2.3.1.179
   H+ + malonyl-[ACP] + octanoyl-[ACP] -> [ACP] + 3-oxodecanoyl-[ACP] + CO2  (cytosol)
   Genes: CG12170 or FASN2
   Evidence: PMID 11750882, 4452359, 6137188, 7567999, 7834997, 8962082

14. (3R)-3-hydroxydecanoyl-[acyl-carrier-protein]:NADP+ oxidoreductase (MAR02165), EC 2.3.1.85, 2.3.1.86, 1.1.1.100
   3-oxodecanoyl-[ACP] + H+ + NADPH -> (R)-3-hydroxydecanoyl-[ACP] + NADP+  (cytosol)
   Genes: FASN2
   Evidence: PMID 11750882, 4452359, 6137188, 7567999, 7834997, 8962082

15. (3R)-3-hydroxydecanoyl-[acyl-carrier-protein] hydro-lyase (MAR02166), EC 2.3.1.85, 4.2.1.59
   (R)-3-hydroxydecanoyl-[ACP] -> (2E)-decenoyl-[ACP] + H2O  (cytosol)
   Genes: FASN2
   Evidence: PMID 7567999

16. decanoyl-[acp]:NADP+ trans-2-oxidoreductase (MAR02167), EC 2.3.1.85, 1.3.1.39
   (2E)-decenoyl-[ACP] + H+ + NADPH -> decanoyl-[ACP] + NADP+  (cytosol)
   Genes: FASN2
   Evidence: PMID 7567999

17. fatty-acid synthase system (decanoyl-[ACP]) (MAR02168), EC 2.3.1.85, 2.3.1.41, 2.3.1.179
   decanoyl-[ACP] + H+ + malonyl-[ACP] -> [ACP] + 3-oxododecanoyl-[ACP] + CO2  (cytosol)
   Genes: CG12170 or FASN2
   Evidence: PMID 11750882, 4452359, 6137188, 7567999, 7834997, 8962082

18. (3R)-3-hydroxydodecanoyl-[acyl-carrier-protein]:NADP+ oxidoreductase (MAR02169), EC 2.3.1.85, 2.3.1.86, 1.1.1.100
   3-oxododecanoyl-[ACP] + H+ + NADPH -> D-3-hydroxydodecanoyl-[ACP] + NADP+  (cytosol)
   Genes: FASN2
   Evidence: PMID 11750882, 4452359, 6137188, 7567999, 7834997, 8962082

19. (3R)-3-hydroxydodecanoyl-[acyl-carrier-protein] hydro-lyase (MAR02170), EC 2.3.1.85, 4.2.1.59
   D-3-hydroxydodecanoyl-[ACP] -> (2E)-dodecenoyl-[ACP] + H2O  (cytosol)
   Genes: FASN2
   Evidence: PMID 7567999

20. dodecanoyl-[acp]:NADP+ trans-2-oxidoreductase (MAR02171), EC 2.3.1.85, 1.3.1.39
   (2E)-dodecenoyl-[ACP] + H+ + NADPH -> dodecanoyl-[ACP] + NADP+  (cytosol)
   Genes: FASN2
   Evidence: PMID 7567999

21. fatty-acid synthase system (dodecanoyl-[ACP]) (MAR02173), EC 2.3.1.85, 2.3.1.41, 2.3.1.179
   dodecanoyl-[ACP] + H+ + malonyl-[ACP] -> [ACP] + 3-oxotetradecanoyl-[ACP] + CO2  (cytosol)
   Genes: CG12170 or FASN2
   Evidence: PMID 11750882, 4452359, 6137188, 7567999, 7834997, 8962082

22. (3R)-3-hydroxytetradecanoyl-[acyl-carrier-protein]:NADP+ oxidoreductase (MAR02174), EC 2.3.1.85, 2.3.1.86, 1.1.1.100
   3-oxotetradecanoyl-[ACP] + H+ + NADPH <-> HMA + NADP+  (cytosol)
   Genes: FASN2
   Evidence: PMID 11750882, 4452359, 6137188, 7567999, 7834997, 8962082

23. (3R)-3-hydroxytetradecanoyl-[acyl-carrier-protein] hydro-lyase (MAR02175), EC 2.3.1.85, 4.2.1.59
   HMA -> (2E)-tetradecenoyl-[ACP] + H2O  (cytosol)
   Genes: FASN2
   Evidence: PMID 7567999

24. tetradecanoyl-[acp]:NADP+ trans-2-oxidoreductase (MAR02176), EC 2.3.1.85, 1.3.1.39
   (2E)-tetradecenoyl-[ACP] + H+ + NADPH -> NADP+ + tetradecanoyl-[ACP]  (cytosol)
   Genes: FASN2
   Evidence: PMID 7567999

25. fatty-acid synthase system (malonyl-[ACP]) (MAR02178), EC 2.3.1.85, 2.3.1.41, 2.3.1.179
   H+ + malonyl-[ACP] + tetradecanoyl-[ACP] -> [ACP] + 3-oxohexadecanoyl-[ACP] + CO2  (cytosol)
   Genes: CG12170 or FASN2
   Evidence: PMID 11750882, 4452359, 6137188, 7567999, 7834997, 8962082

26. (3R)-3-hydroxypalmitoyl-[acyl-carrier-protein]:NADP+ oxidoreductase (MAR02179), EC 2.3.1.85, 2.3.1.86, 1.1.1.100
   3-oxohexadecanoyl-[ACP] + H+ + NADPH -> (R)-3-hydroxypalmitoyl-[ACP] + NADP+  (cytosol)
   Genes: FASN2
   Evidence: PMID 11750882, 4452359, 6137188, 7567999, 7834997, 8962082

27. (3R)-3-hydroxypalmitoyl-[acyl-carrier-protein] hydro-lyase (MAR02180), EC 2.3.1.85, 4.2.1.59
   (R)-3-hydroxypalmitoyl-[ACP] -> (2E)-hexadecenoyl-[ACP] + H2O  (cytosol)
   Genes: FASN2
   Evidence: PMID 7567999

28. hexadecanoyl-[acp]:NADP+ trans-2-oxidoreductase (MAR02181), EC 2.3.1.85, 1.3.1.39
   (2E)-hexadecenoyl-[ACP] + H+ + NADPH -> hexadecanoyl-[ACP] + NADP+  (cytosol)
   Genes: FASN2
   Evidence: PMID 7567999

29. acetyl-CoA:carbon-dioxide ligase (ADP-forming) (MAR04295), EC 6.4.1.2
   acetyl-CoA + carboxybiotin-carboxyl-carrier -> apoC-lys_btn + malonyl-CoA  (mitochondria)
   Genes: ACC
   Evidence: PMID 10677481, 16721829, 17126822, 235695, 24055, 6116153, 6116159, 6116163, 6138355, 7732023, 9099716

30. MAR20112, EC 6.4.1.2
   apoC-lys_btn + ATP + HCO3- -> ADP + carboxybiotin-carboxyl-carrier + H+ + Pi  (mitochondria)
   Genes: ACC
   Evidence: PMID 10677481, 16721829, 17126822, 235695, 24055, 6116153, 6116159, 6116163, 6138355, 7732023, 9099716

31. biotin-carboxyl-carrier-protein:carbon-dioxide ligase (ADP-forming) (MAR07672), EC 6.3.4.14
   apoC-lys_btn + ATP + HCO3- -> ADP + carboxybiotin-carboxyl-carrier + H+ + Pi  (cytosol)
   Genes: ACC

32. carboxybiotin-carboxyl-carrier-protein:acetyl-CoA carboxytransferase (MAR07673), EC 6.4.1.2
   acetyl-CoA + carboxybiotin-carboxyl-carrier -> apoC-lys_btn + malonyl-CoA  (cytosol)
   Genes: ACC

Genes: CG12170, FASN2, CG16935, ACC